A KEGG organism pathway
Organism: Osmia bicornis bicornis (red mason bee) (Eukaryotes > Animals > Insects > Hymenoptera)
The steps and any description are KEGG's general ones. This genome's genes are matched to them by orthology.

[Genes]
  Ide (114879359): insulin-degrading enzyme isoform X1 [K01408; EC 3.4.24.56]
  Lerp (114881182): cation-independent mannose-6-phosphate receptor isoform X1 [K06564]

This pathway is Virion - Herpesvirus - Osmia bicornis bicornis (red mason bee).
KEGG pathway obb03266
Class: Genetic Information Processing > Information processing in viruses
